One subsystem of EMBL GEMs Chitinophaga rupis DSM 21039, a genome-scale metabolic model of Chitinophaga rupis DSM 21039: 78 reactions and 4 genes.
The model file names no subsystems; reactions are grouped by the subsystem or pathway that their identifiers have in BiGG, VMH, KEGG or MetaCyc, so a group may be only a fragment of its pathway.

- 3 Hydroxyphenylacetic acid [extracellular space] ⇌ 3 Hydroxyphenylacetic acid [periplasm]. 3 hydroxyphenylacetic acid transport via diffusion extracellular to periplasm, encoded by WP_089920281.1.
- 4-Hydroxy-benzyl alcohol [extracellular space] ⇌ 4-Hydroxy-benzyl alcohol [periplasm]. 4-hydroxy-benzyl alcohol transport via diffusion (extracellular to periplasm), encoded by WP_089906641.1 or WP_089919333.1.
- 5-Dehydro-D-gluconate [extracellular space] ⇌ 5-Dehydro-D-gluconate [periplasm]. 5-Dehydro-D-gluconate transport via diffusion (extracellular to periplasm), no gene assigned.
- Acetate [extracellular space] ⇌ Acetate [periplasm]. Acetate transport via diffusion (extracellular to periplasm), encoded by WP_089906641.1 or WP_089919333.1.
- Adenine [extracellular space] ⇌ Adenine [periplasm]. Adenine transport via diffusion (extracellular to periplasm), no gene assigned.
- 2-Oxoglutarate [extracellular space] ⇌ 2-Oxoglutarate [periplasm]. Alpha-ketoglutarate transport via diffusion (extracellular to periplasm), no gene assigned.
- D-Alanyl-D-alanine [extracellular space] ⇌ D-Alanyl-D-alanine [periplasm]. D-alanyl-D-alanine (DalaDala) transport via diffusion (extracellular to periplasm), no gene assigned.
- L-Asparagine [extracellular space] ⇌ L-Asparagine [periplasm]. L-asparagine transport via diffusion (extracellular to periplasm), no gene assigned.
- Arsenite [extracellular space] ⇌ Arsenite [periplasm]. Arsenite transport via diffusion (extracellular to periplasm), no gene assigned.
- Butyrate (n-C4:0) [extracellular space] ⇌ Butyrate (n-C4:0) [periplasm]. Butyrate transport via diffusion (extracellular to periplasm), encoded by WP_089906641.1 or WP_089919333.1.
- Calcium [extracellular space] ⇌ Calcium [periplasm]. Calcium (Ca+2) transport via diffusion (extracellular to periplasm) (EC 3.6.3.8), encoded by WP_089906641.1 or WP_089919333.1.
- Cadmium [extracellular space] ⇌ Cadmium [periplasm]. Cadmium (Cd+2) transport via diffusion (extracellular to periplasm), encoded by WP_089906641.1 or WP_089919333.1.
- Cellobiose [extracellular space] ⇌ Cellobiose [periplasm]. Cellobiose transport transport via diffusion extracellular to periplasm, encoded by WP_089920281.1.
- Cellobiose [periplasm] → Cellobiose [cytosol]. Cellobiose transport via permease, no gene assigned.
- Chloride [extracellular space] ⇌ Chloride [periplasm]. Chloride (Cl-1) transport via diffusion (extracellular to periplasm), encoded by WP_089906641.1 or WP_089919333.1.
- CO2 [extracellular space] ⇌ CO2 [periplasm]. CO2 transport via diffusion (extracellular to periplasm), encoded by WP_089906641.1 or WP_089919333.1.
- Co2+ [extracellular space] ⇌ Co2+ [periplasm]. Cobalt (Co+2) transport via diffusion (extracellular to periplasm), encoded by WP_089906641.1 or WP_089919333.1.
- Cu2+ [extracellular space] ⇌ Cu2+ [periplasm]. Copper (Cu+2) transport via diffusion (extracellular to periplasm), encoded by WP_089906641.1 or WP_089919333.1.
- D-Alanine [extracellular space] ⇌ D-Alanine [periplasm]. D-Alanine transport via diffusion (extracellular to periplasm), no gene assigned.
- D Arabinose [extracellular space] ⇌ D Arabinose [periplasm]. D-arabinose transport via diffusion (extracellular to periplasm), encoded by WP_089920281.1.
- Ethanol [extracellular space] ⇌ Ethanol [periplasm]. Ethanol transport via diffusion (extracellular to periplasm), encoded by WP_089906641.1 or WP_089919333.1.
- Fe2+ [extracellular space] ⇌ Fe2+ [periplasm]. Iron (II) transport via diffusion (extracellular to periplasm), encoded by WP_089906641.1 or WP_089919333.1.
- Formate [extracellular space] ⇌ Formate [periplasm]. Formate transport via diffusion (extracellular to periplasm), encoded by WP_089906641.1 or WP_089919333.1.
- L-Fucose [extracellular space] ⇌ L-Fucose [periplasm]. L-fucose transport via diffusion (extracellular to periplasm), no gene assigned.
- Fumarate [extracellular space] ⇌ Fumarate [periplasm]. Fumarate transport via diffusion (extracellular to periplasm), no gene assigned.
- D-Glucose 1-phosphate [extracellular space] ⇌ D-Glucose 1-phosphate [periplasm]. D-glucose 1-phosphate transport via diffusion, no gene assigned.
- Alpha-D-Galactose 1-phosphate [extracellular space] ⇌ Alpha-D-Galactose 1-phosphate [periplasm]. D-galactose 1-phosphate transport via diffusion (extracellular to periplasm), no gene assigned.
- D-Galactose [extracellular space] ⇌ D-Galactose [periplasm]. D-galactose transport via diffusion (extracellular to periplasm), no gene assigned.
- D-Galacturonate [extracellular space] ⇌ D-Galacturonate [periplasm]. D-galacturonate transport via diffusion (extracellular to periplasm), encoded by WP_089906641.1 or WP_089919333.1.
- D-Glucuronate [extracellular space] ⇌ D-Glucuronate [periplasm]. D-glucuronat transport via diffusion (extracellular to periplasm), encoded by WP_089906641.1 or WP_089919333.1.
- L-Glutamine [extracellular space] ⇌ L-Glutamine [periplasm]. L-glutamine transport via diffusion (extracellular to periplasm), no gene assigned.
- Glycolate [extracellular space] ⇌ Glycolate [periplasm]. Glycolate transport via diffusion (extracellular to periplasm), no gene assigned.
- Glycerol [extracellular space] ⇌ Glycerol [periplasm]. Glycerol transport via diffusion (extracellular to periplasm), encoded by WP_089906641.1 or WP_089919333.1.
- Reduced glutathione [extracellular space] ⇌ Reduced glutathione [periplasm]. Glutathione transport via diffusion (extracellular to periplasm), no gene assigned.
- H2O [extracellular space] ⇌ H2O [periplasm]. H2O transport via diffusion (extracellular to periplasm), encoded by WP_089906641.1 or WP_089906754.1 or WP_089919333.1 (can also be spontaneous).
- Hydrogen sulfide [extracellular space] ⇌ Hydrogen sulfide [periplasm]. H2s transport via diffusion (extracellular to periplasm), no gene assigned.
- H2 [extracellular space] ⇌ H2 [periplasm]. Hydrogen transport via diffusion (extracellular to periplasm), encoded by WP_089906641.1 or WP_089919333.1.
- H+ [extracellular space] ⇌ H+ [periplasm]. Proton transport via diffusion (extracellular to periplasm), encoded by WP_089906641.1 or WP_089919333.1.
- Hypoxanthine [extracellular space] ⇌ Hypoxanthine [periplasm]. Hypoxanthine transport via diffusion (extracellular to periplasm), encoded by WP_089906641.1 or WP_089919333.1.
- L-Idonate [extracellular space] ⇌ L-Idonate [periplasm]. L-idonate transport via diffusion (extracellular to periplasm), no gene assigned.
- L-Isoleucine [extracellular space] ⇌ L-Isoleucine [periplasm]. L-isoleucine transport via diffusion (extracellular to periplasm), encoded by WP_089906641.1 or WP_089919333.1.
- Indole [extracellular space] ⇌ Indole [periplasm]. Indole transport via diffusion (extracellular to periplasm), no gene assigned.
- Myo-Inositol [extracellular space] ⇌ Myo-Inositol [periplasm]. Inositol transport via diffusion (extracellular to periplasm), no gene assigned.
- Potassium [extracellular space] ⇌ Potassium [periplasm]. Potassium transport via diffusion (extracellular to periplasm), encoded by WP_089906641.1 or WP_089919333.1.
- L-Leucine [extracellular space] ⇌ L-Leucine [periplasm]. L-leucine transport via diffusion (extracellular to periplasm), encoded by WP_089906641.1 or WP_089919333.1.
- L-Lysine [extracellular space] ⇌ L-Lysine [periplasm]. L-lysine transport via diffusion (extracellular to periplasm), encoded by WP_089906641.1 or WP_089919333.1.
- L-Lyxose [extracellular space] ⇌ L-Lyxose [periplasm]. L-Lyxose transport via diffusion (extracellular to periplasm), no gene assigned.
- L-Malate [extracellular space] ⇌ L-Malate [periplasm]. Malate transport via diffusion (extracellular to periplasm), no gene assigned.
- Melibiose [extracellular space] ⇌ Melibiose [periplasm]. Melibiose transport via diffusion (extracellular to periplasm), no gene assigned.
- Methanol [extracellular space] ⇌ Methanol [periplasm]. Methanol transport via diffusion (extracellular to periplasm), encoded by WP_089906641.1 or WP_089919333.1.
- Magnesium [extracellular space] ⇌ Magnesium [periplasm]. Magnesium (Mg+2) transport via diffusion (extracellular to periplasm), encoded by WP_089906641.1 or WP_089919333.1.
- Mn2+ [extracellular space] ⇌ Mn2+ [periplasm]. Manganese (Mn+2) transport via diffusion (extracellular to periplasm), encoded by WP_089906641.1 or WP_089919333.1.
- Molybdate [extracellular space] ⇌ Molybdate [periplasm]. Molybdate transport via diffusion (extracellular to periplasm), encoded by WP_089906641.1 or WP_089919333.1.
- Nitrous oxide [extracellular space] ⇌ Nitrous oxide [periplasm]. Nitrious oxide transport via diffusion (extracellular to periplasm), no gene assigned.
- Sodium [extracellular space] ⇌ Sodium [periplasm]. Sodium transport via diffusion (extracellular to periplasm), encoded by WP_089906641.1 or WP_089919333.1.
- Ammonium [extracellular space] ⇌ Ammonium [periplasm]. Ammonia transport via diffusion (extracellular to periplasm), encoded by WP_089906641.1 or WP_089919333.1 (can also be spontaneous).
- Nickel [extracellular space] ⇌ Nickel [periplasm]. Nickel transport via diffusion (extracellular to periplasm), encoded by WP_089906641.1 or WP_089919333.1.
- Nitrite [extracellular space] ⇌ Nitrite [periplasm]. Nitrite transport via diffusion (extracellular to periplasm), encoded by WP_089906641.1 or WP_089919333.1.
- Nitrate [extracellular space] ⇌ Nitrate [periplasm]. Nitrate transport via diffusion (extracellular to periplasm), encoded by WP_089906641.1 or WP_089919333.1.
- Nitric oxide [extracellular space] ⇌ Nitric oxide [periplasm]. Nitric oxide transport via diffusion (extracellular to periplasm), no gene assigned.
- Oxaloacetate [extracellular space] ⇌ Oxaloacetate [periplasm]. Oxaloacetate transport via diffusion extracellular to periplasm (EC 5.3.2.2), no gene assigned.
- Orotate [extracellular space] ⇌ Orotate [periplasm]. Orotate transport via diffusion (extracellular to periplasm), no gene assigned.
- L-Phenylalanine [extracellular space] ⇌ L-Phenylalanine [periplasm]. L-phenylalanine transport via diffusion (extracellular to periplasm), no gene assigned.
- Phosphate [extracellular space] ⇌ Phosphate [periplasm]. Phosphate transport via diffusion (extracellular to periplasm), encoded by WP_089906641.1 or WP_089919333.1.
- Propionate (n-C3:0) [extracellular space] ⇌ Propionate (n-C3:0) [periplasm]. Propionate transport via diffusion, encoded by WP_089906641.1 or WP_089919333.1.
- Putrescine [extracellular space] ⇌ Putrescine [periplasm]. Putrescine transport via diffusion (extracellular to periplasm), no gene assigned.
- Pyruvate [extracellular space] ⇌ Pyruvate [periplasm]. Pyruvate transport via diffusion (extracellular to periplasm), encoded by WP_089906641.1 or WP_089919333.1.
- Raffinose [extracellular space] ⇌ Raffinose [periplasm]. Raffinose transport transport via diffusion extracellular to periplasm, encoded by WP_089920281.1.
- L-Rhamnose [extracellular space] ⇌ L-Rhamnose [periplasm]. L-rhamnose transport via diffusion (extracellular to periplasm), no gene assigned.
- Shikimate [extracellular space] ⇌ Shikimate [periplasm]. Shikimate transport via diffusion (extracellular to periplasm), no gene assigned.
- Sulfite [extracellular space] ⇌ Sulfite [periplasm]. Sulfite transport via diffusion (extracellular to periplasm), encoded by WP_089906641.1 or WP_089919333.1.
- Sulfate [extracellular space] ⇌ Sulfate [periplasm]. Sulfate transport via diffusion (extracellular to periplasm), encoded by WP_089906641.1 or WP_089919333.1.
- Taurine [extracellular space] ⇌ Taurine [periplasm]. Taurine transport via diffusion (extracellular to periplasm), encoded by WP_089906641.1 or WP_089919333.1.
- Trehalose [extracellular space] ⇌ Trehalose [periplasm]. Trehalose transport via diffusion (extracellular to periplasm), no gene assigned.
- Thiosulfate [extracellular space] ⇌ Thiosulfate [periplasm]. Thiosulfate transport via diffusion (extracellular to periplasm), encoded by WP_089906641.1 or WP_089919333.1.
- L-Valine [extracellular space] ⇌ L-Valine [periplasm]. L-valine transport via diffusion (extracellular to periplasm), encoded by WP_089906641.1 or WP_089919333.1.
- D-Xylose [extracellular space] ⇌ D-Xylose [periplasm]. D-xylose transport via diffusion (extracellular to periplasm), no gene assigned.
- Zinc [extracellular space] ⇌ Zinc [periplasm]. Zinc (Zn+2) transport via diffusion (extracellular to periplasm), encoded by WP_089906641.1 or WP_089919333.1.

Genes: WP_089920281.1, WP_089906641.1, WP_089919333.1, WP_089906754.1

Subsystem: Transport, Outer Membrane Porin